One subsystem of EMBL GEMs Streptomyces cacaoi subsp cacaoi NRRL B 1220, a genome-scale metabolic model of Streptomyces cacaoi subsp cacaoi NRRL B 1220: 10 reactions and 15 genes.
The model file names no subsystems; reactions are grouped by the subsystem or pathway that their identifiers have in BiGG, VMH, KEGG or MetaCyc, so a group may be only a fragment of its pathway.

reaction | equation | compartment | EC | gene rule | PMID
Alanyl aminopeptidase (cys-gly) | Cys-Gly + H2O → L-Cysteine + Glycine | cytosol | 3.4.13.18 | SCA03_RS29350 or SCA03_RS32220 or pepN | -
Sulfate adenyltransferase | ATP + GTP + H2O + Sulfate → Adenosine 5'-phosphosulfate + GDP + Phosphate + Diphosphate | cytosol | 2.7.7.4 | tuf or (SCA03_RS28815 and cysD) | -
Adenylyl-sulfate kinase | Adenosine 5'-phosphosulfate + ATP → ADP + H+ + 3'-Phosphoadenylyl sulfate | cytosol | 2.7.1.25 | cysC or (SCA03_RS28815 and cysD) | -
Phosphoadenylyl-sulfate reductase (thioredoxin) | 3'-Phosphoadenylyl sulfate + Reduced thioredoxin → 2 H+ + Adenosine 3',5'-bisphosphate + Sulfite + Oxidized thioredoxin | cytosol | 1.8.4.8 | trxA or trxA or SCA03_RS28800 | -
3',5'-bisphosphate nucleotidase | H2O + Adenosine 3',5'-bisphosphate → AMP + Phosphate | cytosol | 3.1.3.7 | hisN | -
Sulfite reductase  NADPH2 | 5 H+ + 3 NADPH + Sulfite → 3 H2O + Hydrogen sulfide + 3 NADP+ | cytosol | 1.8.1.2 | - | -
Cysteine synthase | O-Acetyl-L-serine + Hydrogen sulfide → Acetate + L-Cysteine + H+ | cytosol | 2.5.1.65 | SCA03_RS26770 or SCA03_RS09070 or SCA03_RS04150 | -
Serine O-acetyltransferase | Acetyl-CoA + L-Serine ⇌ O-Acetyl-L-serine + CoA | cytosol | 2.3.1.30 | SCA03_RS21255 | -
O-acetyl-L-serine sulfhydrylase | O-Acetyl-L-serine + Thiosulfate → Acetate + S-Sulfo-L-cysteine | cytosol | 2.5.1.47 | rho | -
S-sulfo-L-cysteine sulfite lyase | 2 Reduced glutathione + S-Sulfo-L-cysteine → L-Cysteine + Oxidized glutathione + H+ + Sulfite | cytosol | - | - | -

Genes: cysC, SCA03_RS28815, cysD, SCA03_RS29350, SCA03_RS32220, pepN, hisN, SCA03_RS26770, SCA03_RS09070, SCA03_RS04150, trxA, SCA03_RS28800, tuf, SCA03_RS21255, rho

Subsystem: Cysteine Metabolism